EMBL GEMs Actinopolymorpha cephalotaxi CPCC 202808: genome-scale metabolic model of Actinopolymorpha cephalotaxi CPCC 202808
Built automatically with CarveMe from the RefSeq genome (Machado et al. 2018, PMID 30192979).

The model has 1600 reactions, 1133 metabolites and 950 genes. Metabolites by compartment: cytosol 817, periplasm 158, extracellular space 158.
The model file names no subsystems; reactions are grouped by the subsystem or pathway that their identifiers have in BiGG, VMH, KEGG or MetaCyc, so a group may be only a fragment of its pathway.

Subsystems (reactions, genes):
- Exchange and demand reactions: 161, 0
- Cofactor and Prosthetic Group Biosynthesis: 121, 114
- Transport, Inner Membrane: 115, 59
- Alternate Carbon Metabolism: 114, 109
- Nucleotide Salvage Pathway: 102, 67
- Cell Envelope Biosynthesis: 102, 58
- Transport: 93, 102
- Glycerophospholipid metabolism: 64, 17
- Membrane Lipid Metabolism: 51, 19
- Transport, Outer Membrane Porin: 44, 1
- Transport, extracellular: 35, 18
- Inorganic Ion Transport and Metabolism: 34, 22
- Arginine and proline metabolism: 28, 29
- Glycolysis / Gluconeogenesis: 22, 38
- Murein Recycling: 21, 10
- Purine and Pyrimidine Biosynthesis: 21, 29
- Valine, leucine, and isoleucine metabolism: 20, 20
- Tyrosine, Tryptophan, and Phenylalanine Metabolism: 19, 24
- Reactions with no subsystem: 17, 10
- Carbohydrates and related molecules: 16, 13
- Histidine metabolism: 16, 18
- Oxidative Phosphorylation: 14, 36
- Threonine and Lysine Metabolism: 13, 20
- Folate Metabolism: 13, 15
- Methionine Metabolism: 11, 10
- Pyruvate metabolism: 10, 12
- Glycine and Serine Metabolism: 10, 16
- Murein Biosynthesis: 10, 7
- Pentose phosphate pathway: 9, 12
- 4 hydroxyphenylacetate catabolism: 8, 5
- Citric Acid Cycle: 8, 13
- Cysteine Metabolism: 8, 16
- Fatty Acid Metabolism: 8, 6
- Anaplerotic Reactions: 8, 9
- Redox Metabolism: 7, 10
- Amino acids and related molecules: 7, 6
- Transport, Outer Membrane: 6, 1
- Tyrosine metabolism: 6, 4
- PHAs Metabolism: 6, 1
- Nucleotides and nucleic acids: 6, 1
- Vitamins and Cofactor Biosynthesis: 6, 6
- Lysine metabolism: 6, 5
- Central Metabolism: 6, 13
- Mannan Metabolism: 6, 2
- Aromatic Compounds Degradation, B Ketoadipate pathway: 5, 3
- Lipids: 5, 3
- Alanine and Aspartate Metabolism: 5, 9
- Valine, leucine and isoleucine degradation: 5, 2
- Glutamate metabolism: 5, 6
- TCA cycle: 4, 6
- Amino Acid Metabolism: 4, 6
- Nitrogen metabolism: 4, 4
- Other Amino Acid Metabolism: 4, 5
- Aromatic Compound degradation: 4, 3
- Polyprenyl Metabolism: 4, 1
- Pyrimidine metabolism: 4, 3
- Fructose and mannose metabolism: 4, 8
- Phosphate and sulfur: 4, 2
- Xylan Metabolism: 4, 2
- Glycine, serine, alanine, and threonine metabolism: 4, 4
- Lipopolysaccharide Biosynthesis / Recycling: 4, 0
- Glycolysis: 3, 2
- Fatty Acid Degradation: 3, 4
- Riboflavin metabolism: 3, 2
- Propanoate metabolism: 3, 4
- Methylglyoxal Metabolism: 3, 6
- Starch and sucrose metabolism: 3, 5
- Fatty acid activation: 3, 3
- Energy Metabolism: 3, 4
- Sulfur metabolism: 3, 3
- Membrane bioenergetics: 3, 3
- Galactose metabolism: 3, 2
- Glyoxylate and dicarboxylate metabolism: 3, 7
- Glyoxylate Metabolism: 3, 3
- Nucleotide Metabolism: 2, 2
- Nucleotides: 2, 3
- Purine synthesis: 2, 1
- Thiamine metabolism: 2, 1
- Glycerolipid metabolism: 2, 2
- Glycine, serine and threonine metabolism: 2, 2
- Alternate Carbon and Nitrogen source, Amines and Polyamines Metabolism: 2, 2
- Folate biosynthesis: 2, 0
- Putative Transporters: 2, 1
- Glucan Metabolism: 2, 3
- Calvin cycle/Pentose phosphate pathway: 2, 1
- Purine metabolism: 2, 2
- Glutathione metabolism: 2, 2
- Channel-type facilitator: 2, 2
- Laminarine Metabolism: 2, 3
- Mannitol Metabolism: 2, 1
- Sugar Metabolism: 2, 2
- NAD Metabolism: 2, 2
- Biomass and maintenance functions: 2, 3
- Gluconeogenesis: 2, 4
- Respiration: 2, 2
- Cofactor Metabolism: 2, 2
- Benzoate degradation: 1, 2
- Pentose and glucuronate interconversions: 1, 1
- Aminosugars metabolism: 1, 1
- Vitamins & Cofactor Biosynthesis: 1, 1
- Transport of unknown mechanism: 1, 0
- IMP Biosynthesis: 1, 3
- Ubiquinone Biosynthesis: 1, 1
- Starch metabolism: 1, 1
- Urea cycle/amino group metabolism: 1, 1
- Other function: 1, 1
- UTP/CTP de novo Synthesis: 1, 1
- Respiratory chain: 1, 2
- One carbon pool by folate: 1, 1
- Membrane Metabolism: 1, 0
- Glycogen Metabolism: 1, 1
- Butanoate metabolism: 1, 0
- Terpenoid backbone biosynthesis: 1, 1
- Inositol phosphate metabolism: 1, 3
- 1 2 Propanediol Catabolism: 1, 1
- Inositol Metabolism: 1, 1
- Nicotinate and nicotinamide metabolism: 1, 1
- Other: 1, 0
- Photorespiration/Glyoxylate Degredation: 1, 1
- Aromatic Acid Breakdown: 1, 1
- CoA Biosynthesis: 1, 1
- Vitamin B6 metabolism: 1, 2
- Pyridoxine Metabolism: 1, 1
- Raffinose Metabolism: 1, 1
- Alternate Carbon source: 1, 1
- Carbon fixation: 1, 2
- Secondary transporters: 1, 0
- SUC transport: 1, 0
- Lipopolysaccharide biosynthesis: 1, 1
- Cofactor and Prosthetic Group Metabolism: 1, 4
- Tryptophan metabolism: 1, 3
- Aminosugar metabolism: 1, 3

Biomass reaction Biomass reaction: 0.000215957 10-Formyltetrahydrofolate + 0.497466 L-Alanine + 0.000215957 S-Adenosyl-L-methionine + 0.286451 L-Arginine + 0.233442 L-Asparagine + 0.233442 L-Aspartate + 52.4155 ATP + 0.00504062 Calcium + 0.00504062 Chloride + 0.000557809 Coenzyme A + 9.68419e-05 Co2+ + 0.129292 CTP + 0.000686609 Cu2+ + 0.0886878 L-Cysteine + 0.0253397 DATP + 0.0261638 DCTP + 0.0261638 DGTP + 0.0253397 DTTP + 0.000215957 Flavin adenine dinucleotide oxidized + 0.00650293 Fe2+ + 0.00756142 Fe3+ + 0.254849 L-Glutamine + 0.254849 L-Glutamate + 0.59329 Glycine + 0.208303 GTP + 47.0666 H2O + 0.0917461 L-Histidine + 0.281354 L-Isoleucine + 0.189029 Potassium + 0.436303 L-Leucine + 0.332324 L-Lysine + 0.148832 L-Methionine + 0.00840103 Magnesium + 0.000215957 5,10-Methylenetetrahydrofolate + 0.000669178 Mn2+ + 9.68419e-05 Menaquinol 8 + 0.00177318 Nicotinamide adenine dinucleotide + 0.000432883 Nicotinamide adenine dinucleotide phosphate + 0.179414 L-Phenylalanine + 0.214074 L-Proline + 0.000215957 Pyridoxal 5'-phosphate + 0.000215957 Riboflavin + 0.208977 L-Serine + 0.004201 Sulfate + 0.000215957 5,6,7,8-Tetrahydrofolate + 0.000215957 Thiamine diphosphate + 0.245675 L-Threonine + 0.0550478 L-Tryptophan + 0.133541 L-Tyrosine + 0.0968419 Undecaprenyl-diphospho-N-acetylmuramoyl-(N-acetylglucosamine)-L-ala-D-glu-meso-2,6-diaminopimeloyl-D-ala-D-ala + 0.139553 UTP + 0.409798 L-Valine + 0.000330231 Zinc => 52.2462 ADP + 52.2462 H+ + 52.242 Phosphate + 0.749462 Diphosphate